EMBL GEMs Oligotropha carboxidovorans OM5: Valine, leucine, and isoleucine metabolism
Organism: Oligotropha carboxidovorans OM5
18 reactions and 18 genes.
The model file names no subsystems; reactions are grouped by the subsystem or pathway that their identifiers have in BiGG, VMH, KEGG or MetaCyc, so a group may be only a fragment of its pathway.

1. 3-hydroxyisobutyryl-CoA hydrolase (3HBCOAHL), EC 3.1.2.4
   H2O + (S)-3-Hydroxyisobutyryl-CoA -> CoA + H+ + 3-Hydroxy-2-methylpropanoate  (cytosol)
   Genes: WP_012563834.1

2. 3-hydroxyisobutyrate dehydrogenase (HIBDkt), EC 1.1.1.35
   NAD+ + 3-Hydroxy-2-methylpropanoate -> H+ + NADH + (S)-Methylmalonate semialdehyde  (cytosol)
   Genes: WP_012563621.1

3. Acetolactate synthase (ACLS), EC 2.2.1.6
   H+ + 2 Pyruvate -> (S)-2-Acetolactate + CO2  (cytosol)
   Genes: WP_012563881.1 or (WP_012562451.1 and WP_012562452.1)

4. Ketol-acid reductoisomerase (2,3-dihydroxy-3-methylbutanoate) (KARA1), EC 1.1.1.86
   (R)-2,3-Dihydroxy-3-methylbutanoate + NADP+ <-> (S)-2-Acetolactate + H+ + NADPH  (cytosol)
   Genes: WP_012562453.1

5. Acyl CoA dehydrogenase  isobutyryl CoA (ACOADH2), EC 1.3.99.2
   O2 + 2 Isobutyryl-CoA -> 2 H2O + 2 2-Methylprop-2-enoyl-CoA  (cytosol)
   Genes: WP_012563213.1

6. Dihydroxy-acid dehydratase (2,3-dihydroxy-3-methylbutanoate) (DHAD1), EC 4.2.1.9
   (R)-2,3-Dihydroxy-3-methylbutanoate -> 3-Methyl-2-oxobutanoate + H2O  (cytosol)
   Genes: WP_012561639.1 or WP_012563219.1 or WP_012563417.1

7. 2-isopropylmalate synthase (IPPS), EC 2.3.3.13
   3-Methyl-2-oxobutanoate + Acetyl-CoA + H2O -> 3-Carboxy-3-hydroxy-4-methylpentanoate + CoA + H+  (cytosol)
   Genes: WP_012562457.1 or WP_012563654.1

8. 2-isopropylmalate hydratase (IPPMIb), EC 4.2.1.33
   2-Isopropylmaleate + H2O <-> 3-Carboxy-3-hydroxy-4-methylpentanoate  (cytosol)
   Genes: WP_012561453.1 or (WP_012561453.1 and WP_012561456.1)

9. Valine transaminase (VALTA), EC 2.6.1.6
   2-Oxoglutarate + L-Valine <-> 3-Methyl-2-oxobutanoate + L-Glutamate  (cytosol)
   Genes: WP_012562379.1 or WP_012564335.1

10. Isoleucine transaminase (ILETA), EC 2.6.1.42
   2-Oxoglutarate + L-Isoleucine <-> (S)-3-Methyl-2-oxopentanoate + L-Glutamate  (cytosol)
   Genes: WP_012562379.1 or WP_012564335.1

11. Leucine transaminase (LEUTA), EC 2.6.1.67
   2-Oxoglutarate + L-Leucine <-> 4-Methyl-2-oxopentanoate + L-Glutamate  (cytosol)
   Genes: WP_012562379.1 or WP_012564335.1

12. 3-isopropylmalate dehydrogenase (IPMD), EC 1.1.1.85
   3-Carboxy-2-hydroxy-4-methylpentanoate + NAD+ -> 3-Carboxy-4-methyl-2-oxopentanoate + H+ + NADH  (cytosol)
   Genes: WP_012561463.1

13. 2-Oxo-4-methyl-3-carboxypentanoate decarboxylation (OMCDC), EC 1.1.1.85
   3-Carboxy-4-methyl-2-oxopentanoate + H+ -> 4-Methyl-2-oxopentanoate + CO2  (cytosol)
   Genes: none (spontaneous)

14. 3-isopropylmalate dehydratase (IPPMIa), EC 4.2.1.33
   3-Carboxy-2-hydroxy-4-methylpentanoate <-> 2-Isopropylmaleate + H2O  (cytosol)
   Genes: WP_012561453.1 or (WP_012561453.1 and WP_012561456.1)

15. L-threonine deaminase (THRD_L), EC 4.3.1.19
   L-Threonine -> 2-Oxobutanoate + Ammonium  (cytosol)
   Genes: WP_012562508.1

16. 2-aceto-2-hydroxybutanoate synthase (ACHBS), EC 2.2.1.6
   2-Oxobutanoate + H+ + Pyruvate -> (S)-2-Aceto-2-hydroxybutanoate + CO2  (cytosol)
   Genes: WP_012562451.1 and WP_012562452.1

17. Ketol-acid reductoisomerase (2-Acetolactate) (KARA2), EC 1.1.1.86
   (S)-2-Aceto-2-hydroxybutanoate + H+ + NADPH <-> (R)-2,3-Dihydroxy-3-methylpentanoate + NADP+  (cytosol)
   Genes: WP_012562453.1

18. Dihydroxy-acid dehydratase (2,3-dihydroxy-3-methylpentanoate) (DHAD2), EC 4.2.1.9
   (R)-2,3-Dihydroxy-3-methylpentanoate -> (S)-3-Methyl-2-oxopentanoate + H2O  (cytosol)
   Genes: WP_012561639.1 or WP_012563219.1 or WP_012563417.1